superpathway of C28 brassinosteroid biosynthesis

Organism: Lactuca sativa
Source: LettuceCyc enzyme list, placed on PMN pathways by enzyme name (computationally predicted pathway/genome database)

Reactions in order:
1. H+ + teasterone + NADPH + dioxygen => 7-oxateasterone + NADP+ + H2O (EC 1.14.13; RXN-11537)
   no enzyme is linked to this step in the database
2. 7-oxateasterone => 7-oxatyphasterol (RXN-11539)
   no enzyme is linked to this step in the database
3. H+ + typhasterol + NADPH + dioxygen => 7-oxatyphasterol + NADP+ + H2O (EC 1.14.13; RXN-11538)
   no enzyme is linked to this step in the database
[brassinosteroid biosynthesis II]
4. campesterol => campest-4-en-3β-ol (EC 5.3.3.1; RXN-709)
   no enzyme is linked to this step in the database
5. campest-4-en-3β-ol + NAD+ => campest-4-en-3-one + NADH + H+ (EC 1.1.1.357; RXN-710)
   no enzyme is linked to this step in the database
6. H+ + campest-4-en-3-one + dioxygen + NADPH => (22α)-hydroxy-campest-4-en-3-one + H2O + NADP+ (EC 1.14.13; RXN-4231)
   enzyme: campest-4-en-3-one hydroxylase, encoded by LSAT_1_V5_GN_5_122581, LSAT_1_V5_GN_7_92481, LSAT_1_V5_GN_3_77800
7. H+ + campesterol + dioxygen + NADPH => (22α)-hydroxy-campesterol + H2O + NADP+ (EC 1.14.13; RXN-4225)
   enzyme: campesterol,NADPH:oxygen oxidoreductase, encoded by LSAT_1_V5_GN_5_122581, LSAT_1_V5_GN_7_92481, LSAT_1_V5_GN_3_77800
8. (22α)-hydroxy-campesterol + an oxidized electron carrier => (22α)-hydroxy-campest-4-en-3-one + a reduced two electron carrier (EC 1.1.99; RXN-4226)
   no enzyme is linked to this step in the database
9. H+ + (22α)-hydroxy-campest-4-en-3-one + NADPH => (22S,24R)-22-hydroxy-5α-ergostan-3-one + NADP+ (EC 1.3.1; RXN-4229)
   no enzyme is linked to this step in the database
   follows step 6
10. H+ + campest-4-en-3-one + NADPH => (5α)-campestan-3-one + NADP+ (EC 1.3.1; RXN-711)
   no enzyme is linked to this step in the database
   follows step 5
11. H+ + (5α)-campestan-3-one + dioxygen + NADPH => (22S,24R)-22-hydroxy-5α-ergostan-3-one + H2O + NADP+ (EC 1.14.13; RXN-4230)
   no enzyme is linked to this step in the database
12. (22S,24R)-22-hydroxy-5α-ergostan-3-one + a reduced two electron carrier => 6-deoxocathasterone + an oxidized electron carrier (EC 1.1; RXN-4228)
   no enzyme is linked to this step in the database
   follows step 9
13. (5α)-campestan-3-one + a reduced two electron carrier => campestanol + an oxidized electron carrier (EC 1.1; RXN-712)
   no enzyme is linked to this step in the database
   follows step 10
14. H+ + campestanol + dioxygen + NADPH => 6-deoxocathasterone + H2O + NADP+ (EC 1.14.13; RXN-773)
   enzyme: campestanol hydroxylase, encoded by LSAT_1_V5_GN_5_122581, LSAT_1_V5_GN_7_92481, LSAT_1_V5_GN_3_77800
15. 6-deoxocathasterone + dioxygen + a reduced two electron carrier => 6-deoxoteasterone + H2O + an oxidized electron carrier (EC 1.14.99; RXN-774)
   enzyme: 6-deoxocathasterone hydroxylase, encoded by LSAT_1_V5_GN_9_61301, LSAT_1_V5_GN_8_12301
   follows step 12
16. 6-deoxoteasterone + an oxidized electron carrier => 3-dehydro-6-deoxoteasterone + a reduced two electron carrier (EC 1.1; RXN-775)
   no enzyme is linked to this step in the database
17. (22S,24R)-22-hydroxy-5α-ergostan-3-one + dioxygen + NADPH + H+ => 3-dehydro-6-deoxoteasterone + NADP+ + H2O (EC 1.14.13.112; RXN-11101)
   enzyme: (22S)-22-hydroxy-5alpha-campestan-3-one C-23 hydroxylase, encoded by LSAT_1_V5_GN_5_133500, LSAT_1_V5_GN_3_75120, LSAT_1_V5_GN_3_75140
   follows step 9
18. H+ + (22α)-hydroxy-campest-4-en-3-one + NADPH + dioxygen => (22R,23R)-22,23-dihydroxy-campest-4-en-3-one + NADP+ + H2O (EC 1.14.13; RXN-11530)
   enzyme: (22S)-22-hydroxy-campest-4-en-3-one C-23 hydroxylase, encoded by LSAT_1_V5_GN_5_133500, LSAT_1_V5_GN_3_75120, LSAT_1_V5_GN_3_75140
   follows step 8
19. H+ + (22α)-hydroxy-campesterol + NADPH + dioxygen => (22R,23R)-22,23-dihydroxycampesterol + NADP+ + H2O (EC 1.14.13; RXN-11529)
   enzyme: (22S)-22-hydroxy-campesterol C-23 hydroxylase, encoded by LSAT_1_V5_GN_5_133500, LSAT_1_V5_GN_3_75120, LSAT_1_V5_GN_3_75140
   follows step 7
20. (22R,23R)-22,23-dihydroxycampesterol + an oxidized electron carrier => (22R,23R)-22,23-dihydroxy-campest-4-en-3-one + a reduced two electron carrier (EC 1.1.99; RXN-11533)
   no enzyme is linked to this step in the database
21. (22R,23R)-22,23-dihydroxy-campest-4-en-3-one + a reduced two electron carrier => 3-dehydro-6-deoxoteasterone + an oxidized electron carrier (EC 1.1; RXN-11534)
   no enzyme is linked to this step in the database
   follows step 18
22. 3-dehydro-6-deoxoteasterone + a reduced two electron carrier => 6-deoxotyphasterol + an oxidized electron carrier (EC 1.1; RXN-776)
   no enzyme is linked to this step in the database
   follows step 17, 16
23. a reduced two electron carrier + (22S,24R)-22-hydroxy-5α-ergostan-3-one => 3-epi-6-deoxocathasterone + an oxidized electron carrier (EC 1.1.99; RXN-11532)
   no enzyme is linked to this step in the database
   follows step 9
24. H+ + 3-epi-6-deoxocathasterone + NADPH + dioxygen => 6-deoxotyphasterol + NADP+ + H2O (EC 1.14.13; RXN-11531)
   enzyme: 3-epi-6-deoxocathasterone C-23 hydroxylase, encoded by LSAT_1_V5_GN_5_133500, LSAT_1_V5_GN_3_75120, LSAT_1_V5_GN_3_75140

Genes (8): LSAT_1_V5_GN_5_122581, LSAT_1_V5_GN_7_92481, LSAT_1_V5_GN_3_77800, LSAT_1_V5_GN_9_61301, LSAT_1_V5_GN_8_12301, LSAT_1_V5_GN_5_133500, LSAT_1_V5_GN_3_75120, LSAT_1_V5_GN_3_75140

Identifier: PWY-6544
Sub-pathways: brassinosteroid biosynthesis II
Evidence in the reference record: experimental
References: PMID 17138693, 12529536

Summary (from the reference record of this pathway):
Brassinosteroids (BRs) are steroidal hormones that regulate the growth and development of plants. The most abundant and widely occurring BRs are C28 steroids, and among them, brassinolide (BL) is the most biologically active one. The biosynthesis pathway of BL was initially elucidated by extensive metabolic studies which suggested parallel-branched pathways, namely the early and late C-6 oxidation pathways (brassinosteroid biosynthesis I). In all plant species examined to date, the 6-deoxo intermediates are predominant indicating that the late C-6 oxidation branch is the main route. Following the identification and biochemical characterization of CYP P450s involved in BR biosynthesis, an early C-22 oxidation branch (brassinosteroid biosynthesis II) was proposed which was indicated to be the dominant route leading to BL biosynthesis. More recently, a new shortcut via C-23 hydroxylation following C-22 oxidation was demonstrated (brassinosteroid biosynthesis II). Additional modifications (for example, lactonization) of the intermediates have also been reported [PMID 18685225]. The BL biosynthesis pathway may be best represented as a grid where substantial interconnections between the different proposed routes exist [PMID 17138693, 12529536].
